Glycine cleavage in Horticoccus luteus KSB-15

Genome GCF_019464535.1 (Verrucomicrobiota); 5 of 5 orthologous groups present.

- GcvP1, Glycine cleavage system protein P (pyridoxal-binding), N-terminal domain (COG0403; EC 1.4.4.2): K0B96_RS04365 (WP_220164257.1, 965 aa)
- GcvP2, Glycine cleavage system protein P (pyridoxal-binding), C-terminal domain (COG1003; EC 1.4.4.2): K0B96_RS04365 (WP_220164257.1, 965 aa)
- GcvT, Glycine cleavage system protein T (aminomethyltransferase) (COG0404; EC 2.1.2.10): K0B96_RS04355 (WP_220164254.1, 449 aa), K0B96_RS07915 (WP_220165830.1, 365 aa)
- GcvH, Glycine cleavage system protein H (lipoate-binding) (COG0509): K0B96_RS07920 (WP_220165832.1, 127 aa)
- Lpd, Dihydrolipoyl dehydrogenase (COG1249; EC 1.8.1.4): K0B96_RS04430 (WP_220164278.1, 468 aa), K0B96_RS06020 (WP_220164965.1, 465 aa), K0B96_RS07650 (WP_220165698.1, 470 aa)
